L-ascorbate biosynthesis in Brevibacillus brevis NBRC 100599

Class: Cofactor biosynthesis. Proteins placed by automatic annotation (unreviewed entries).

Other members. Genes: BBR47_55800 (C0Z8D0)
